MapMan bin: Protein biosynthesis > aminoacyl-tRNA synthetase activities > phenylalanine-tRNA ligase
Species: Lotus japonicus
Database: MapMan bin assignment (MapMan store resource 543)
Identifier: 17.2.15
Parent bin: Protein biosynthesis > aminoacyl-tRNA synthetase activities

Genes assigned to this bin (3):
- lotjagi1g1v0247200_lc
- lotjagi5g1v0089800
- lotjagi6g1v0336000
